A KEGG organism pathway
Organism: Pseudarthrobacter sp. NIBRBAC000502771 (Prokaryotes > Bacteria > Actinomycetota > Pseudarthrobacter)
Projected from a reference pathway through KEGG orthologs, so not all of it need apply to this organism.

[Reactions]
- L-Aspartate => 4-Phospho-L-aspartate. ATP + L-Aspartate <=> ADP + 4-Phospho-L-aspartate (R00480, EC 2.7.2.4). Catalysed by aspartate kinase: NIBR502771_01940.
- Sulfate => Adenylyl sulfate. ATP + Sulfate <=> Diphosphate + Adenylyl sulfate (R00529, EC 2.7.7.4). Catalysed by sulfate adenylyltransferase subunit 1: NIBR502771_10190; sulfate adenylyltransferase subunit 2: cysD (NIBR502771_10185).
- Pyruvate + L-Aspartate 4-semialdehyde => (2S,4S)-4-Hydroxy-2,3,4,5-tetrahydrodipicolinate. L-Aspartate 4-semialdehyde + Pyruvate <=> (2S,4S)-4-Hydroxy-2,3,4,5-tetrahydrodipicolinate + H2O (R10147, EC 4.3.3.7). Catalysed by 4-hydroxy-tetrahydrodipicolinate synthase: NIBR502771_07710, dapA (NIBR502771_18405).
- (2S,4S)-4-Hydroxy-2,3,4,5-tetrahydrodipicolinate => 2,3,4,5-Tetrahydrodipicolinate. 2,3,4,5-Tetrahydrodipicolinate + NAD+ + H2O <=> (2S,4S)-4-Hydroxy-2,3,4,5-tetrahydrodipicolinate + NADH + H+ (R04198, EC 1.17.1.8). Catalysed by 4-hydroxy-tetrahydrodipicolinate reductase: NIBR502771_18430.
- (2S,4S)-4-Hydroxy-2,3,4,5-tetrahydrodipicolinate => 2,3,4,5-Tetrahydrodipicolinate. 2,3,4,5-Tetrahydrodipicolinate + NADP+ + H2O <=> (2S,4S)-4-Hydroxy-2,3,4,5-tetrahydrodipicolinate + NADPH + H+ (R04199, EC 1.17.1.8). Catalysed by 4-hydroxy-tetrahydrodipicolinate reductase: NIBR502771_18430.

[Other genes on the map]
- asd (NIBR502771_10620): aspartate-semialdehyde dehydrogenase [K00133; EC 1.2.1.11]

This pathway is Monobactam biosynthesis - Pseudarthrobacter sp. NIBRBAC000502771.
KEGG pathway psni00261
Class: Metabolism > Biosynthesis of other secondary metabolites
